Organism: Geodermatophilus obscurus DSM 43160, genome GCF_000025345.1 (Actinomycetota); 11 of 21 orthologous groups of one pathway present.

- TufA, Translation elongation factor EF-Tu, a GTPase (COG0050): GOBS_RS22070 (WP_012950484.1, 397 aa)
- Pth, Peptidyl-tRNA hydrolase (COG0193; EC 3.1.1.29): GOBS_RS04540 (WP_012947117.1, 195 aa)
  an N-acyl-L-alpha-aminoacyl-tRNA + H2O = an N-acyl-L-amino acid + a tRNA + H(+)
- PrfA, Protein chain release factor RF1 (COG0216): GOBS_RS20265 (WP_012950136.1, 363 aa)
- Efp, Translation elongation factor P (EF-P)/translation initiation factor 5A (eIF-5A) (COG0231): GOBS_RS15385 (WP_012949184.1, 186 aa)
- Tsf, Translation elongation factor EF-Ts (COG0264): GOBS_RS19460 (WP_012949982.1, 271 aa)
- InfC, Translation initiation factor IF-3 (COG0290): GOBS_RS14845 (WP_012949079.1, 212 aa)
- FusA, Translation elongation factor EF-G, a GTPase (COG0480): GOBS_RS13350 (WP_012948798.1, 696 aa), GOBS_RS22075 (WP_012950485.1, 699 aa)
- InfB, Translation initiation factor IF-2, a GTPase (COG0532): GOBS_RS29000 (WP_243697756.1, 610 aa)
- PrfB, Protein chain release factor PrfB (COG1186): GOBS_RS06070 (WP_012947420.1, 370 aa), GOBS_RS14945 (WP_012949099.1, 146 aa)
- eRF1, Peptide chain release factor 1 (eRF1) (COG1503): GOBS_RS16755 (WP_012949449.1, 377 aa), GOBS_RS23880 (WP_208104554.1, 217 aa)
- SelB, Selenocysteine-specific translation elongation factor SelB (COG3276): GOBS_RS08060 (WP_243697671.1, 593 aa)
Not found in this genome: SUI1 (COG0023), InfA (COG0361), SUI2 (COG1093), GCD2 (COG1184), GCD7 (COG1601), TIF6 (COG1976), EFB1 (COG2092), PrfC (COG4108), TEF1 (COG5256), GCD11 (COG5257)

Pathway or system: Translation factors.
